Glycolysis / Gluconeogenesis in Sulfitobacter geojensis MM 124
Subsystem of EMBL GEMs Sulfitobacter geojensis MM 124, a genome-scale metabolic model of Sulfitobacter geojensis MM 124. It holds 18 reactions and 22 genes.
The model file names no subsystems; reactions are grouped by the subsystem or pathway that their identifiers have in BiGG, VMH, KEGG or MetaCyc, so a group may be only a fragment of its pathway.

1. Enolase, EC 4.2.1.11
   D-Glycerate 2-phosphate ⇌ H2O + Phosphoenolpyruvate  (cytosol)
   Genes: eno

2. Pyruvate kinase, EC 2.7.1.40
   ADP + H+ + Phosphoenolpyruvate → ATP + Pyruvate  (cytosol)
   Genes: fabF or pyk

3. Pyruvate-ferredoxin oxidoreductase, EC 1.2.7.1, 1.2.7.11
   CoA + Pyruvate + 2 Oxidized ferredoxin → Acetyl-CoA + CO2 + H+ + 2 Reduced ferredoxin  (cytosol)

4. Fructose-bisphosphate aldolase, EC 4.1.2.13
   D-Fructose 1,6-bisphosphate ⇌ Dihydroxyacetone phosphate + Glyceraldehyde 3-phosphate  (cytosol)
   Genes: fba or Z947_RS0113810

5. Triose-phosphate isomerase, EC 5.3.1.1
   Dihydroxyacetone phosphate ⇌ Glyceraldehyde 3-phosphate  (cytosol)
   Genes: Z947_RS0111645 or tpiA

6. Glyceraldehyde-3-phosphate dehydrogenase, EC 1.2.1.59
   Glyceraldehyde 3-phosphate + NAD+ + Phosphate ⇌ 3-Phospho-D-glyceroyl phosphate + H+ + NADH  (cytosol)
   Genes: gap or gap

7. Glyceraldehyde-3-phosphate dehydrogenase (NAD(P)+) (phosphorylating), EC 1.2.1.59
   3-Phospho-D-glyceroyl phosphate + H+ + NADPH → Glyceraldehyde 3-phosphate + NADP+ + Phosphate  (cytosol)
   Genes: gap or gap

8. Phosphoglycerate kinase, EC 2.7.2.3
   3-Phospho-D-glycerate + ATP ⇌ 3-Phospho-D-glyceroyl phosphate + ADP  (cytosol)
   Genes: Z947_RS0111645

9. Fructose-bisphosphatase, EC 3.1.3.11
   D-Fructose 1,6-bisphosphate + H2O → D-Fructose 6-phosphate + Phosphate  (cytosol)
   Genes: glpX

10. Glucose 6 phosphate isomerase, EC 5.3.1.9
   Beta D glucose 6 phosphate ⇌ D-Fructose 6-phosphate  (cytosol)
   Genes: pgi

11. Glucose-6-phosphate isomerase, EC 5.3.1.9
   D-Glucose 6-phosphate ⇌ D-Fructose 6-phosphate  (cytosol)
   Genes: pgi

12. Glycine-cleavage complex, EC 1.8.1.4
   NAD+ + Dihydrolipolprotein → H+ + NADH + Lipoylprotein  (cytosol)
   Genes: Z947_RS0119150

13. Hexokinase (D-glucose:ATP), EC 2.7.1.2
   ATP + D-Glucose → ADP + D-Glucose 6-phosphate + H+  (cytosol)
   Genes: Z947_RS0101745

14. PEPCK re, EC 4.1.1.32
   GTP + Oxaloacetate → CO2 + GDP + Phosphoenolpyruvate  (cytosol)
   Genes: Z947_RS0106590

15. Phosphoglycerate mutase, EC 5.4.2.12
   D-Glycerate 2-phosphate ⇌ 3-Phospho-D-glycerate  (cytosol)
   Genes: Z947_RS0100090 or Z947_RS0100640 or gpmI or Z947_RS0111990 or Z947_RS0111995 or WP_025045517.1

16. Glycogen phosphorylase
   Glycogen + Phosphate → D-Glucose 1-phosphate  (cytosol)

17. Glucose-1-phosphate adenylyltransferase, EC 2.7.7.27
   ATP + D-Glucose 1-phosphate + H+ → ADPglucose + Diphosphate  (cytosol)
   Genes: galU

18. Glycogen synthase (ADPGlc), EC 2.4.1.21
   ADPglucose → ADP + Glycogen + H+  (cytosol)
   Genes: Z947_RS0117120 or Z947_RS0102090